Metabolism and regulation

Organism: Trifolium pratense
Source: Plant Reactome R-TPR-2744345; GO: metabolic process (GO:0008152)

Inferred computationally, by protein orthology, from the curated rice pathway; names of forms and residue numbers follow that pathway's proteins.

Sub-pathways:
- Generation of precursor metabolites and energy
- Amino acid metabolism
- Amine and polyamine biosynthesis
- Carbohydrate metabolism
- Cofactor biosyntheses
- Detoxification
- Hormone signaling, transport, and metabolism
- Secondary metabolism
- Fatty acid and lipid metabolism
- Inorganic nutrients metabolism
- Nucleotide metabolism
- Photorespiration

Genes (sub-pathways included) (998): LOC123881445, LOC123881725, LOC123881916, LOC123882097, LOC123882172, LOC123882187, LOC123882276, LOC123882871, LOC123883079, LOC123883295, LOC123883305, LOC123883366, LOC123883502, LOC123883529, LOC123883549, LOC123883925, LOC123883928, LOC123884052, LOC123884098, LOC123884162, LOC123884233, LOC123884252, LOC123884253, LOC123884254, LOC123884352, LOC123884571, LOC123884667, LOC123884828, LOC123885093, LOC123885130, LOC123885403, LOC123885424, LOC123885470, LOC123885626, LOC123885643, LOC123885687, LOC123885704, LOC123885782, LOC123886207, LOC123886563, LOC123887148, LOC123887238, LOC123887319, LOC123887362, LOC123887409, LOC123887479, LOC123887997, LOC123888136, LOC123888227, LOC123888640, LOC123888725, LOC123888798, LOC123889109, LOC123889273, LOC123889322, LOC123889401, LOC123889557, LOC123889590, LOC123889633, LOC123889674, LOC123889768, LOC123889783, LOC123889999, LOC123890080, LOC123890120, LOC123890201, LOC123890235, LOC123890620, LOC123890653, LOC123890877, LOC123890897, LOC123890955, LOC123891041, LOC123891065, LOC123891182, LOC123891548, LOC123891598, LOC123892565, LOC123892604, LOC123892702, LOC123892718, LOC123892914, LOC123892948, LOC123892966, LOC123893022, LOC123893038, LOC123893303, LOC123893643, LOC123893913, LOC123894103, LOC123894133, LOC123894224, LOC123894257, LOC123894318, LOC123894345, LOC123894383, LOC123894529, LOC123894531, LOC123894578, LOC123894785, LOC123894879, LOC123894910, LOC123895136, LOC123895274, LOC123895297, LOC123895319, LOC123895353, LOC123895572, LOC123895690, LOC123895704, LOC123896733, LOC123896819, LOC123896849, LOC123896856, LOC123896895, LOC123896899, LOC123896918, LOC123896927, LOC123897145, LOC123897345, LOC123897445, LOC123897558, LOC123897625, LOC123897680, LOC123897734, LOC123897845, LOC123897942, LOC123898137, LOC123898139, LOC123898268, LOC123898269, LOC123898378, LOC123898591, LOC123898642, LOC123898847, LOC123898892, LOC123899121, LOC123899181, LOC123899214, LOC123899215, LOC123899267, LOC123899288, LOC123899330, LOC123899350, LOC123899498, LOC123899510, LOC123899757, LOC123899774, LOC123899800, LOC123899802, LOC123899848, LOC123901641, LOC123902167, LOC123902173, LOC123902189, LOC123902241, LOC123902378, LOC123902465, LOC123902534, LOC123902598, LOC123902599, LOC123902683, LOC123902781, LOC123902867, LOC123902911, LOC123903074, LOC123903098, LOC123903116, LOC123903177, LOC123904498, LOC123905207, LOC123905407, LOC123905491, LOC123905589, LOC123905638, LOC123905734, LOC123905750, LOC123905829, LOC123905968, LOC123906074, LOC123906295, LOC123906406, LOC123906467, LOC123906573, LOC123906641, LOC123906664, LOC123906697, LOC123906855, LOC123907019, LOC123907074, LOC123907078, LOC123907079, LOC123907080, LOC123907091, LOC123907135, LOC123907166, LOC123907371, LOC123907402, LOC123907437, LOC123907442, LOC123907479, LOC123907587, LOC123907618, LOC123907686, LOC123907812, LOC123907825, LOC123907848, LOC123907850, LOC123907855, LOC123907864, LOC123907939, LOC123907946, LOC123907980, LOC123907996, LOC123908031, LOC123908048, LOC123908065, LOC123908110, LOC123908170, LOC123908269, LOC123908427, LOC123908533, LOC123908661, LOC123908750, LOC123909086, LOC123909151, LOC123909286, LOC123909311, LOC123909341, LOC123909387, LOC123909541, LOC123909564, LOC123909574, LOC123909611, LOC123909660, LOC123909903, LOC123909938, LOC123909948, LOC123909968, LOC123909976, LOC123910204, LOC123910346, LOC123910579, LOC123910668, LOC123910781, LOC123910805, LOC123911108, LOC123911152, LOC123911204, LOC123911224, LOC123911348, LOC123911394, LOC123911500, LOC123911607, LOC123911665, LOC123912688, LOC123912773, LOC123912990, LOC123913029, LOC123913070, LOC123913101, LOC123913133, LOC123913260, LOC123913467, LOC123913586, LOC123913814, LOC123913898, LOC123913962, LOC123913996, LOC123914003, LOC123914005, LOC123914041, LOC123914075, LOC123914225, LOC123914347, LOC123914508, LOC123914905, LOC123915560, LOC123915604, LOC123915658, LOC123915767, LOC123915807, LOC123915814, LOC123915844, LOC123915934, LOC123915947, LOC123915986, LOC123916186, LOC123916282, LOC123916384, LOC123916426, LOC123916663, LOC123916746, LOC123917066, LOC123917084, LOC123917179, LOC123917208, LOC123917238, LOC123917299, LOC123917375, LOC123917634, LOC123917638, LOC123917647, LOC123917659, LOC123917809, LOC123918061, LOC123918091, LOC123918205, LOC123918215, LOC123918359, LOC123918429, LOC123918433, LOC123918472, LOC123918700, LOC123918762, LOC123919395, LOC123919541, LOC123919592, LOC123919623, LOC123919735, LOC123919810, LOC123919887, LOC123919944, LOC123920093, LOC123920232, LOC123920338, LOC123920378, LOC123920468, LOC123920673, LOC123920715, LOC123920824, LOC123920834, LOC123920901, LOC123920905, LOC123921016, LOC123921112, LOC123921249, LOC123921327, LOC123921370, LOC123921371, LOC123921511, LOC123921517, LOC123921554, LOC123921839, LOC123921857, LOC123922013, LOC123922699, LOC123923199, LOC123923221, LOC123923332, LOC123923594, LOC123923705, LOC123923890, LOC123923937, LOC123924056, LOC123924066, LOC123924249, LOC123924323, LOC123924332, LOC123924591, LOC123924730, LOC123924785, LOC123924861, Tp57577_TGAC_v2_gene10014, Tp57577_TGAC_v2_gene10042, Tp57577_TGAC_v2_gene10080, Tp57577_TGAC_v2_gene10146, Tp57577_TGAC_v2_gene10164, Tp57577_TGAC_v2_gene10168, Tp57577_TGAC_v2_gene10177, Tp57577_TGAC_v2_gene10203, Tp57577_TGAC_v2_gene10241, Tp57577_TGAC_v2_gene10253, Tp57577_TGAC_v2_gene10280, Tp57577_TGAC_v2_gene10326, Tp57577_TGAC_v2_gene10403, Tp57577_TGAC_v2_gene10409, Tp57577_TGAC_v2_gene1044, Tp57577_TGAC_v2_gene10468, Tp57577_TGAC_v2_gene10475, Tp57577_TGAC_v2_gene10514, Tp57577_TGAC_v2_gene10542, Tp57577_TGAC_v2_gene1057, Tp57577_TGAC_v2_gene1084, Tp57577_TGAC_v2_gene10863, Tp57577_TGAC_v2_gene10893, Tp57577_TGAC_v2_gene1107, Tp57577_TGAC_v2_gene11142, Tp57577_TGAC_v2_gene11153, Tp57577_TGAC_v2_gene11154, Tp57577_TGAC_v2_gene11174, Tp57577_TGAC_v2_gene11210, Tp57577_TGAC_v2_gene1131, Tp57577_TGAC_v2_gene11355, Tp57577_TGAC_v2_gene11375, Tp57577_TGAC_v2_gene11551, Tp57577_TGAC_v2_gene11574, Tp57577_TGAC_v2_gene11622, Tp57577_TGAC_v2_gene11683, Tp57577_TGAC_v2_gene1169, Tp57577_TGAC_v2_gene11710, Tp57577_TGAC_v2_gene11716, Tp57577_TGAC_v2_gene11735, Tp57577_TGAC_v2_gene11736, Tp57577_TGAC_v2_gene11881, Tp57577_TGAC_v2_gene11984, Tp57577_TGAC_v2_gene12004, Tp57577_TGAC_v2_gene12117, Tp57577_TGAC_v2_gene12167, Tp57577_TGAC_v2_gene12173, Tp57577_TGAC_v2_gene12269, Tp57577_TGAC_v2_gene12282, Tp57577_TGAC_v2_gene12372, Tp57577_TGAC_v2_gene12463, Tp57577_TGAC_v2_gene12482, Tp57577_TGAC_v2_gene12490, Tp57577_TGAC_v2_gene12496, Tp57577_TGAC_v2_gene12526, Tp57577_TGAC_v2_gene12596, Tp57577_TGAC_v2_gene126, Tp57577_TGAC_v2_gene1271, Tp57577_TGAC_v2_gene12710, Tp57577_TGAC_v2_gene12827, Tp57577_TGAC_v2_gene12866, Tp57577_TGAC_v2_gene12893, Tp57577_TGAC_v2_gene12902, Tp57577_TGAC_v2_gene12960, Tp57577_TGAC_v2_gene12964, Tp57577_TGAC_v2_gene13011, Tp57577_TGAC_v2_gene13106, Tp57577_TGAC_v2_gene13129, Tp57577_TGAC_v2_gene13203, Tp57577_TGAC_v2_gene13303, Tp57577_TGAC_v2_gene13380, Tp57577_TGAC_v2_gene13472, Tp57577_TGAC_v2_gene13473, Tp57577_TGAC_v2_gene135, Tp57577_TGAC_v2_gene1361, Tp57577_TGAC_v2_gene13611, Tp57577_TGAC_v2_gene13715, Tp57577_TGAC_v2_gene1391, Tp57577_TGAC_v2_gene14015, Tp57577_TGAC_v2_gene14030, Tp57577_TGAC_v2_gene14034, Tp57577_TGAC_v2_gene14245, Tp57577_TGAC_v2_gene14271, Tp57577_TGAC_v2_gene14293, Tp57577_TGAC_v2_gene14440, Tp57577_TGAC_v2_gene14495, Tp57577_TGAC_v2_gene14634, Tp57577_TGAC_v2_gene14747, Tp57577_TGAC_v2_gene14801, Tp57577_TGAC_v2_gene14865, Tp57577_TGAC_v2_gene14900, Tp57577_TGAC_v2_gene14926, Tp57577_TGAC_v2_gene14986, Tp57577_TGAC_v2_gene1504, Tp57577_TGAC_v2_gene15057, Tp57577_TGAC_v2_gene15106, Tp57577_TGAC_v2_gene15185, Tp57577_TGAC_v2_gene15245, Tp57577_TGAC_v2_gene15281, Tp57577_TGAC_v2_gene15463, Tp57577_TGAC_v2_gene1553, Tp57577_TGAC_v2_gene15539, Tp57577_TGAC_v2_gene15545, Tp57577_TGAC_v2_gene15573, Tp57577_TGAC_v2_gene15732, Tp57577_TGAC_v2_gene15849, Tp57577_TGAC_v2_gene15866, Tp57577_TGAC_v2_gene1595, Tp57577_TGAC_v2_gene15960, Tp57577_TGAC_v2_gene15970, Tp57577_TGAC_v2_gene1605, Tp57577_TGAC_v2_gene16058, Tp57577_TGAC_v2_gene16064, Tp57577_TGAC_v2_gene16065, Tp57577_TGAC_v2_gene16129, Tp57577_TGAC_v2_gene16133, Tp57577_TGAC_v2_gene16151, Tp57577_TGAC_v2_gene16234, Tp57577_TGAC_v2_gene16277, Tp57577_TGAC_v2_gene16343, Tp57577_TGAC_v2_gene16403, Tp57577_TGAC_v2_gene16412, Tp57577_TGAC_v2_gene16568, Tp57577_TGAC_v2_gene1661, Tp57577_TGAC_v2_gene16614, Tp57577_TGAC_v2_gene16630, Tp57577_TGAC_v2_gene16711, Tp57577_TGAC_v2_gene16748, Tp57577_TGAC_v2_gene16758, Tp57577_TGAC_v2_gene168, Tp57577_TGAC_v2_gene16887, Tp57577_TGAC_v2_gene1689, Tp57577_TGAC_v2_gene16918, Tp57577_TGAC_v2_gene16940, Tp57577_TGAC_v2_gene17001, Tp57577_TGAC_v2_gene17046, Tp57577_TGAC_v2_gene17170, Tp57577_TGAC_v2_gene17370, Tp57577_TGAC_v2_gene17409, Tp57577_TGAC_v2_gene1743, Tp57577_TGAC_v2_gene17473, Tp57577_TGAC_v2_gene17479, Tp57577_TGAC_v2_gene17482, Tp57577_TGAC_v2_gene17508, Tp57577_TGAC_v2_gene17531, Tp57577_TGAC_v2_gene17780, Tp57577_TGAC_v2_gene17849, Tp57577_TGAC_v2_gene18012, Tp57577_TGAC_v2_gene18090, Tp57577_TGAC_v2_gene18118, Tp57577_TGAC_v2_gene18223, Tp57577_TGAC_v2_gene18285, Tp57577_TGAC_v2_gene18298, Tp57577_TGAC_v2_gene18308, Tp57577_TGAC_v2_gene18319, Tp57577_TGAC_v2_gene18383, Tp57577_TGAC_v2_gene18410, Tp57577_TGAC_v2_gene1851, Tp57577_TGAC_v2_gene18564, Tp57577_TGAC_v2_gene18590, Tp57577_TGAC_v2_gene18597, Tp57577_TGAC_v2_gene18645, Tp57577_TGAC_v2_gene18656, Tp57577_TGAC_v2_gene18676, Tp57577_TGAC_v2_gene1876, Tp57577_TGAC_v2_gene1878, Tp57577_TGAC_v2_gene18852, Tp57577_TGAC_v2_gene18871, Tp57577_TGAC_v2_gene18898, Tp57577_TGAC_v2_gene18984, Tp57577_TGAC_v2_gene19024, Tp57577_TGAC_v2_gene19064, Tp57577_TGAC_v2_gene19122, Tp57577_TGAC_v2_gene19147, Tp57577_TGAC_v2_gene19156, Tp57577_TGAC_v2_gene19186, Tp57577_TGAC_v2_gene1920, Tp57577_TGAC_v2_gene19262, Tp57577_TGAC_v2_gene19271, Tp57577_TGAC_v2_gene19279, Tp57577_TGAC_v2_gene19281, Tp57577_TGAC_v2_gene19329, Tp57577_TGAC_v2_gene19389, Tp57577_TGAC_v2_gene19398, Tp57577_TGAC_v2_gene19434, Tp57577_TGAC_v2_gene19517, Tp57577_TGAC_v2_gene19537, Tp57577_TGAC_v2_gene19586, Tp57577_TGAC_v2_gene1965, Tp57577_TGAC_v2_gene19705, Tp57577_TGAC_v2_gene19722, Tp57577_TGAC_v2_gene19731, Tp57577_TGAC_v2_gene19833, Tp57577_TGAC_v2_gene19865, Tp57577_TGAC_v2_gene19980, Tp57577_TGAC_v2_gene19982, Tp57577_TGAC_v2_gene20076, Tp57577_TGAC_v2_gene20080, Tp57577_TGAC_v2_gene2015, Tp57577_TGAC_v2_gene20196, Tp57577_TGAC_v2_gene20237, Tp57577_TGAC_v2_gene20240, Tp57577_TGAC_v2_gene2026, Tp57577_TGAC_v2_gene2028, Tp57577_TGAC_v2_gene20511, Tp57577_TGAC_v2_gene20565, Tp57577_TGAC_v2_gene20568, Tp57577_TGAC_v2_gene20656, Tp57577_TGAC_v2_gene2077, Tp57577_TGAC_v2_gene20819, Tp57577_TGAC_v2_gene2082, Tp57577_TGAC_v2_gene2084, Tp57577_TGAC_v2_gene21007, Tp57577_TGAC_v2_gene21021, Tp57577_TGAC_v2_gene21061, Tp57577_TGAC_v2_gene21126, Tp57577_TGAC_v2_gene21249, Tp57577_TGAC_v2_gene21306, Tp57577_TGAC_v2_gene21385, Tp57577_TGAC_v2_gene21531, Tp57577_TGAC_v2_gene21546, Tp57577_TGAC_v2_gene21634, Tp57577_TGAC_v2_gene21637, Tp57577_TGAC_v2_gene2178, Tp57577_TGAC_v2_gene2181, Tp57577_TGAC_v2_gene21854, Tp57577_TGAC_v2_gene21858, Tp57577_TGAC_v2_gene21966, Tp57577_TGAC_v2_gene22132, Tp57577_TGAC_v2_gene22213, Tp57577_TGAC_v2_gene22279, Tp57577_TGAC_v2_gene22283, Tp57577_TGAC_v2_gene22328, Tp57577_TGAC_v2_gene22329, Tp57577_TGAC_v2_gene22333, Tp57577_TGAC_v2_gene22394, Tp57577_TGAC_v2_gene22410, Tp57577_TGAC_v2_gene22495, Tp57577_TGAC_v2_gene22540, Tp57577_TGAC_v2_gene22541, Tp57577_TGAC_v2_gene22559, Tp57577_TGAC_v2_gene2274, Tp57577_TGAC_v2_gene22777, Tp57577_TGAC_v2_gene22812, Tp57577_TGAC_v2_gene22816, Tp57577_TGAC_v2_gene2284, Tp57577_TGAC_v2_gene22862, Tp57577_TGAC_v2_gene22896, Tp57577_TGAC_v2_gene22973, Tp57577_TGAC_v2_gene23155, Tp57577_TGAC_v2_gene2316, Tp57577_TGAC_v2_gene23187, Tp57577_TGAC_v2_gene23437, Tp57577_TGAC_v2_gene23467, Tp57577_TGAC_v2_gene2350, Tp57577_TGAC_v2_gene2351, Tp57577_TGAC_v2_gene23552, Tp57577_TGAC_v2_gene2370, Tp57577_TGAC_v2_gene23738, Tp57577_TGAC_v2_gene2386, Tp57577_TGAC_v2_gene23872, Tp57577_TGAC_v2_gene2410, Tp57577_TGAC_v2_gene24139, Tp57577_TGAC_v2_gene2418, Tp57577_TGAC_v2_gene24211, Tp57577_TGAC_v2_gene24224, Tp57577_TGAC_v2_gene24240, Tp57577_TGAC_v2_gene24248, Tp57577_TGAC_v2_gene24267, Tp57577_TGAC_v2_gene24277, Tp57577_TGAC_v2_gene24309, Tp57577_TGAC_v2_gene24330, Tp57577_TGAC_v2_gene24460, Tp57577_TGAC_v2_gene24522, Tp57577_TGAC_v2_gene24561, Tp57577_TGAC_v2_gene2474, Tp57577_TGAC_v2_gene24822, Tp57577_TGAC_v2_gene24851, Tp57577_TGAC_v2_gene24873, Tp57577_TGAC_v2_gene25101, Tp57577_TGAC_v2_gene25125, Tp57577_TGAC_v2_gene25151, Tp57577_TGAC_v2_gene25222, Tp57577_TGAC_v2_gene25381, Tp57577_TGAC_v2_gene25540, Tp57577_TGAC_v2_gene25554, Tp57577_TGAC_v2_gene25619, Tp57577_TGAC_v2_gene25747, Tp57577_TGAC_v2_gene25788, Tp57577_TGAC_v2_gene25838, Tp57577_TGAC_v2_gene2589, Tp57577_TGAC_v2_gene25900, Tp57577_TGAC_v2_gene25990, Tp57577_TGAC_v2_gene26035, Tp57577_TGAC_v2_gene26124, Tp57577_TGAC_v2_gene26144, Tp57577_TGAC_v2_gene26176, Tp57577_TGAC_v2_gene26223, Tp57577_TGAC_v2_gene26361, Tp57577_TGAC_v2_gene26397, Tp57577_TGAC_v2_gene2642, Tp57577_TGAC_v2_gene26458, Tp57577_TGAC_v2_gene26506, Tp57577_TGAC_v2_gene26508, Tp57577_TGAC_v2_gene26541, Tp57577_TGAC_v2_gene26626, Tp57577_TGAC_v2_gene2664, Tp57577_TGAC_v2_gene26684, Tp57577_TGAC_v2_gene26899, Tp57577_TGAC_v2_gene26912, Tp57577_TGAC_v2_gene26956, Tp57577_TGAC_v2_gene26986, Tp57577_TGAC_v2_gene27153, Tp57577_TGAC_v2_gene27197, Tp57577_TGAC_v2_gene2723, Tp57577_TGAC_v2_gene27289, Tp57577_TGAC_v2_gene27750, Tp57577_TGAC_v2_gene27847, Tp57577_TGAC_v2_gene27860, Tp57577_TGAC_v2_gene27927, Tp57577_TGAC_v2_gene27961, Tp57577_TGAC_v2_gene28049, Tp57577_TGAC_v2_gene28053, Tp57577_TGAC_v2_gene28153, Tp57577_TGAC_v2_gene28160, Tp57577_TGAC_v2_gene28294, Tp57577_TGAC_v2_gene2833, Tp57577_TGAC_v2_gene2837, Tp57577_TGAC_v2_gene28436, Tp57577_TGAC_v2_gene28437, Tp57577_TGAC_v2_gene2844, Tp57577_TGAC_v2_gene28555, Tp57577_TGAC_v2_gene2856, Tp57577_TGAC_v2_gene28694, Tp57577_TGAC_v2_gene28703, Tp57577_TGAC_v2_gene28824, Tp57577_TGAC_v2_gene28859, Tp57577_TGAC_v2_gene28902, Tp57577_TGAC_v2_gene28916, Tp57577_TGAC_v2_gene29107, Tp57577_TGAC_v2_gene2913, Tp57577_TGAC_v2_gene29134, Tp57577_TGAC_v2_gene29255, Tp57577_TGAC_v2_gene29305, Tp57577_TGAC_v2_gene29346, Tp57577_TGAC_v2_gene29413, Tp57577_TGAC_v2_gene29445, Tp57577_TGAC_v2_gene29657, Tp57577_TGAC_v2_gene29676, Tp57577_TGAC_v2_gene29878, Tp57577_TGAC_v2_gene29901, Tp57577_TGAC_v2_gene29902, Tp57577_TGAC_v2_gene29923, Tp57577_TGAC_v2_gene29958, Tp57577_TGAC_v2_gene29959, Tp57577_TGAC_v2_gene29960, Tp57577_TGAC_v2_gene30023, Tp57577_TGAC_v2_gene30125, Tp57577_TGAC_v2_gene30204, Tp57577_TGAC_v2_gene30344, Tp57577_TGAC_v2_gene30374, Tp57577_TGAC_v2_gene30463, Tp57577_TGAC_v2_gene30487, Tp57577_TGAC_v2_gene30521, Tp57577_TGAC_v2_gene30672, Tp57577_TGAC_v2_gene30697, Tp57577_TGAC_v2_gene3085, Tp57577_TGAC_v2_gene31016, Tp57577_TGAC_v2_gene31145, Tp57577_TGAC_v2_gene31219, Tp57577_TGAC_v2_gene31246, Tp57577_TGAC_v2_gene31327, Tp57577_TGAC_v2_gene31332, Tp57577_TGAC_v2_gene31366, Tp57577_TGAC_v2_gene31367, Tp57577_TGAC_v2_gene31486, Tp57577_TGAC_v2_gene31595, Tp57577_TGAC_v2_gene31741, Tp57577_TGAC_v2_gene31745, Tp57577_TGAC_v2_gene31938, Tp57577_TGAC_v2_gene31966, Tp57577_TGAC_v2_gene32046, Tp57577_TGAC_v2_gene32122, Tp57577_TGAC_v2_gene32156, Tp57577_TGAC_v2_gene32203, Tp57577_TGAC_v2_gene32298, Tp57577_TGAC_v2_gene32422, Tp57577_TGAC_v2_gene32455, Tp57577_TGAC_v2_gene32462, Tp57577_TGAC_v2_gene32717, Tp57577_TGAC_v2_gene3277, Tp57577_TGAC_v2_gene32798, Tp57577_TGAC_v2_gene32800, Tp57577_TGAC_v2_gene32810, Tp57577_TGAC_v2_gene32833, Tp57577_TGAC_v2_gene32854, Tp57577_TGAC_v2_gene32951, Tp57577_TGAC_v2_gene33102, Tp57577_TGAC_v2_gene33204, Tp57577_TGAC_v2_gene33227, Tp57577_TGAC_v2_gene33253, Tp57577_TGAC_v2_gene33264, Tp57577_TGAC_v2_gene33335, Tp57577_TGAC_v2_gene3335, Tp57577_TGAC_v2_gene33354, Tp57577_TGAC_v2_gene33391, Tp57577_TGAC_v2_gene33394, Tp57577_TGAC_v2_gene3341, Tp57577_TGAC_v2_gene33525, Tp57577_TGAC_v2_gene33563, Tp57577_TGAC_v2_gene33647, Tp57577_TGAC_v2_gene33701, Tp57577_TGAC_v2_gene33766, Tp57577_TGAC_v2_gene33793, Tp57577_TGAC_v2_gene33799, Tp57577_TGAC_v2_gene33813, Tp57577_TGAC_v2_gene33846, Tp57577_TGAC_v2_gene33883, Tp57577_TGAC_v2_gene33936, Tp57577_TGAC_v2_gene3395, Tp57577_TGAC_v2_gene3410, Tp57577_TGAC_v2_gene3413, Tp57577_TGAC_v2_gene34193, Tp57577_TGAC_v2_gene3420, Tp57577_TGAC_v2_gene34213, Tp57577_TGAC_v2_gene34260, Tp57577_TGAC_v2_gene34264, Tp57577_TGAC_v2_gene34351, Tp57577_TGAC_v2_gene34483, Tp57577_TGAC_v2_gene34576, Tp57577_TGAC_v2_gene34581, Tp57577_TGAC_v2_gene34644, Tp57577_TGAC_v2_gene34662, Tp57577_TGAC_v2_gene34672, Tp57577_TGAC_v2_gene34798, Tp57577_TGAC_v2_gene34873, Tp57577_TGAC_v2_gene34959, Tp57577_TGAC_v2_gene34998, Tp57577_TGAC_v2_gene35027, Tp57577_TGAC_v2_gene3506, Tp57577_TGAC_v2_gene35100, Tp57577_TGAC_v2_gene35156, Tp57577_TGAC_v2_gene35179, Tp57577_TGAC_v2_gene35293, Tp57577_TGAC_v2_gene35344, Tp57577_TGAC_v2_gene35355, Tp57577_TGAC_v2_gene35428, Tp57577_TGAC_v2_gene35442, Tp57577_TGAC_v2_gene35446, Tp57577_TGAC_v2_gene35607, Tp57577_TGAC_v2_gene35836, Tp57577_TGAC_v2_gene35842, Tp57577_TGAC_v2_gene35860, Tp57577_TGAC_v2_gene35864, Tp57577_TGAC_v2_gene3587, Tp57577_TGAC_v2_gene35945, Tp57577_TGAC_v2_gene35946, Tp57577_TGAC_v2_gene35957, Tp57577_TGAC_v2_gene3601, Tp57577_TGAC_v2_gene36128, Tp57577_TGAC_v2_gene36151, Tp57577_TGAC_v2_gene36351, Tp57577_TGAC_v2_gene3644, Tp57577_TGAC_v2_gene36579, Tp57577_TGAC_v2_gene36598, Tp57577_TGAC_v2_gene36668, Tp57577_TGAC_v2_gene36758, Tp57577_TGAC_v2_gene36763, Tp57577_TGAC_v2_gene36901, Tp57577_TGAC_v2_gene36913, Tp57577_TGAC_v2_gene36998, Tp57577_TGAC_v2_gene37011, Tp57577_TGAC_v2_gene37058, Tp57577_TGAC_v2_gene37065, Tp57577_TGAC_v2_gene37181, Tp57577_TGAC_v2_gene37237, Tp57577_TGAC_v2_gene3737, Tp57577_TGAC_v2_gene37383, Tp57577_TGAC_v2_gene37403, Tp57577_TGAC_v2_gene37425, Tp57577_TGAC_v2_gene37429, Tp57577_TGAC_v2_gene37452, Tp57577_TGAC_v2_gene37461, Tp57577_TGAC_v2_gene37486, Tp57577_TGAC_v2_gene37521, Tp57577_TGAC_v2_gene37634, Tp57577_TGAC_v2_gene3764, Tp57577_TGAC_v2_gene3785, Tp57577_TGAC_v2_gene37908, Tp57577_TGAC_v2_gene38220, Tp57577_TGAC_v2_gene38227, Tp57577_TGAC_v2_gene38277, Tp57577_TGAC_v2_gene38283, Tp57577_TGAC_v2_gene38298, Tp57577_TGAC_v2_gene38353, Tp57577_TGAC_v2_gene38382, Tp57577_TGAC_v2_gene38482, Tp57577_TGAC_v2_gene38488, Tp57577_TGAC_v2_gene38515, Tp57577_TGAC_v2_gene38571, Tp57577_TGAC_v2_gene38649, Tp57577_TGAC_v2_gene3867, Tp57577_TGAC_v2_gene38684, Tp57577_TGAC_v2_gene38708, Tp57577_TGAC_v2_gene38783, Tp57577_TGAC_v2_gene38787, Tp57577_TGAC_v2_gene38865, Tp57577_TGAC_v2_gene38891, Tp57577_TGAC_v2_gene39056, Tp57577_TGAC_v2_gene39094, Tp57577_TGAC_v2_gene39141, Tp57577_TGAC_v2_gene39260, Tp57577_TGAC_v2_gene39288, Tp57577_TGAC_v2_gene393, Tp57577_TGAC_v2_gene39312, Tp57577_TGAC_v2_gene39674, Tp57577_TGAC_v2_gene39690, Tp57577_TGAC_v2_gene39750, Tp57577_TGAC_v2_gene39926, Tp57577_TGAC_v2_gene40215, Tp57577_TGAC_v2_gene40286, Tp57577_TGAC_v2_gene40455, Tp57577_TGAC_v2_gene40476, Tp57577_TGAC_v2_gene40529, Tp57577_TGAC_v2_gene40600, Tp57577_TGAC_v2_gene40847, Tp57577_TGAC_v2_gene4172, Tp57577_TGAC_v2_gene4310, Tp57577_TGAC_v2_gene4345, Tp57577_TGAC_v2_gene4387, Tp57577_TGAC_v2_gene4420, Tp57577_TGAC_v2_gene4456, Tp57577_TGAC_v2_gene4608, Tp57577_TGAC_v2_gene4839, Tp57577_TGAC_v2_gene4874, Tp57577_TGAC_v2_gene4887, Tp57577_TGAC_v2_gene5103, Tp57577_TGAC_v2_gene5138, Tp57577_TGAC_v2_gene5205, Tp57577_TGAC_v2_gene5290, Tp57577_TGAC_v2_gene5323, Tp57577_TGAC_v2_gene5358, Tp57577_TGAC_v2_gene5390, Tp57577_TGAC_v2_gene5418, Tp57577_TGAC_v2_gene5419, Tp57577_TGAC_v2_gene5430, Tp57577_TGAC_v2_gene5464, Tp57577_TGAC_v2_gene5560, Tp57577_TGAC_v2_gene5646, Tp57577_TGAC_v2_gene5654, Tp57577_TGAC_v2_gene5665, Tp57577_TGAC_v2_gene5682, Tp57577_TGAC_v2_gene5812, Tp57577_TGAC_v2_gene5929, Tp57577_TGAC_v2_gene5944, Tp57577_TGAC_v2_gene5979, Tp57577_TGAC_v2_gene5996, Tp57577_TGAC_v2_gene6064, Tp57577_TGAC_v2_gene6086, Tp57577_TGAC_v2_gene6309, Tp57577_TGAC_v2_gene6384, Tp57577_TGAC_v2_gene6536, Tp57577_TGAC_v2_gene6548, Tp57577_TGAC_v2_gene6592, Tp57577_TGAC_v2_gene6600, Tp57577_TGAC_v2_gene6652, Tp57577_TGAC_v2_gene6749, Tp57577_TGAC_v2_gene6765, Tp57577_TGAC_v2_gene6771, Tp57577_TGAC_v2_gene6821, Tp57577_TGAC_v2_gene6839, Tp57577_TGAC_v2_gene6843, Tp57577_TGAC_v2_gene6856, Tp57577_TGAC_v2_gene6864, Tp57577_TGAC_v2_gene6899, Tp57577_TGAC_v2_gene6900, Tp57577_TGAC_v2_gene6921, Tp57577_TGAC_v2_gene6997, Tp57577_TGAC_v2_gene6999, Tp57577_TGAC_v2_gene7028, Tp57577_TGAC_v2_gene7057, Tp57577_TGAC_v2_gene7089, Tp57577_TGAC_v2_gene7476, Tp57577_TGAC_v2_gene7597, Tp57577_TGAC_v2_gene7599, Tp57577_TGAC_v2_gene7608, Tp57577_TGAC_v2_gene7623, Tp57577_TGAC_v2_gene7634, Tp57577_TGAC_v2_gene7640, Tp57577_TGAC_v2_gene7667, Tp57577_TGAC_v2_gene7825, Tp57577_TGAC_v2_gene7877, Tp57577_TGAC_v2_gene8010, Tp57577_TGAC_v2_gene8025, Tp57577_TGAC_v2_gene8039, Tp57577_TGAC_v2_gene8043, Tp57577_TGAC_v2_gene818, Tp57577_TGAC_v2_gene8217, Tp57577_TGAC_v2_gene8321, Tp57577_TGAC_v2_gene8416, Tp57577_TGAC_v2_gene8419, Tp57577_TGAC_v2_gene8422, Tp57577_TGAC_v2_gene8476, Tp57577_TGAC_v2_gene8508, Tp57577_TGAC_v2_gene8527, Tp57577_TGAC_v2_gene8539, Tp57577_TGAC_v2_gene8622, Tp57577_TGAC_v2_gene8652, Tp57577_TGAC_v2_gene8745, Tp57577_TGAC_v2_gene8758, Tp57577_TGAC_v2_gene8813, Tp57577_TGAC_v2_gene8835, Tp57577_TGAC_v2_gene9226, Tp57577_TGAC_v2_gene9309, Tp57577_TGAC_v2_gene9312, Tp57577_TGAC_v2_gene9327, Tp57577_TGAC_v2_gene9372, Tp57577_TGAC_v2_gene9397, Tp57577_TGAC_v2_gene9441, Tp57577_TGAC_v2_gene9478, Tp57577_TGAC_v2_gene9495, Tp57577_TGAC_v2_gene9502, Tp57577_TGAC_v2_gene9540, Tp57577_TGAC_v2_gene9581, Tp57577_TGAC_v2_gene9588, Tp57577_TGAC_v2_gene9610, Tp57577_TGAC_v2_gene9617, Tp57577_TGAC_v2_gene9667, Tp57577_TGAC_v2_gene9701, Tp57577_TGAC_v2_gene9770, Tp57577_TGAC_v2_gene9791, Tp57577_TGAC_v2_gene9811, Tp57577_TGAC_v2_gene9889, Tp57577_TGAC_v2_gene9922, Tp57577_TGAC_v2_gene9924
Oryza sativa Japonica Group genes: CPK13, CPK5, RBOHE, RBOHF